L-proline degradation into L-glutamate in Sphingomonas oligophenolica

Class: Amino-acid degradation. Proteins placed by automatic annotation (unreviewed entries).

Sub-pathway: L-glutamate from L-proline
Step 2 of 2: L-glutamate gamma-semialdehyde dehydrogenase (EC 1.2.1.88); proline dehydrogenase (EC 1.5.5.2). Genes: EAH84_00510 (A0A502CNV9)
  L-glutamate 5-semialdehyde + NAD(+) + H2O = L-glutamate + NADH + 2 H(+) [RHEA:30235]
  L-proline + a quinone = (S)-1-pyrroline-5-carboxylate + a quinol + H(+) [RHEA:23784]
